MapMan bin: DNA damage response > nucleotide excision repair (NER) > global genome nucleotide excision repair (GG-NER) > multifunctional centrin (CEN1/2)
Species: Olea europaea
Database: MapMan bin assignment (PLAZA 5.0)
Identifier: 14.6.1.1
Parent bin: DNA damage response > nucleotide excision repair (NER) > global genome nucleotide excision repair (GG-NER)

Genes assigned to this bin (3):
- Oeu032226.1
- Oeu046362.1
- Oeu063697.1
